Protein translocation > chloroplast > outer envelope TOC translocation system > translocation channel (Toc75-III)
Sorghum bicolor, MapMan bin assignment (PLAZA 5.0)

Identifier: 23.1.2.1
Parent bin: Protein translocation > chloroplast > outer envelope TOC translocation system

Genes assigned to this bin (2):
- LOC8081517 (protein TOC75, chloroplastic)
- LOC8056381 (protein TOC75, chloroplastic)
